A KEGG organism pathway
Organism: Nitrospirillum viridazoti (Prokaryotes > Bacteria > Alphaproteobacteria > Nitrospirillum)
Derived from the reference map by orthology, which does not show that the pathway is active here.

Reaction sequence 1
Step 1: D-Fructose 6-phosphate <=> D-Mannose 6-phosphate. D-Mannose 6-phosphate <=> D-Fructose 6-phosphate (R00772, EC 5.3.1.8). Catalysed by mannose-1-phosphate guanylyltransferase / mannose-6-phosphate isomerase: Y958_16310, Y958_17860, Y958_27980; mannose-6-phosphate isomerase: Y958_04420, Y958_28715.
Step 2: D-Mannose 6-phosphate <=> D-Mannose 1-phosphate (R01818, EC 5.4.2.8). Catalysed by phosphomannomutase: Y958_07330.
Step 3: D-Mannose 1-phosphate => GDP-mannose. GTP + D-Mannose 1-phosphate <=> Diphosphate + GDP-mannose (R00885, EC 2.7.7.13). Catalysed by mannose-1-phosphate guanylyltransferase / mannose-6-phosphate isomerase: Y958_16310, Y958_17860, Y958_27980.

Reaction sequence 2
Step 1: GDP-mannose => GDP-4-dehydro-6-deoxy-D-mannose. GDP-mannose <=> GDP-4-dehydro-6-deoxy-D-mannose + H2O (R00888, EC 4.2.1.47). Catalysed by GDPmannose 4,6-dehydratase: gmd (Y958_16235).
Step 2: GDP-4-dehydro-6-deoxy-D-mannose => GDP-L-fucose. GDP-L-fucose + NADP+ <=> GDP-4-dehydro-6-deoxy-D-mannose + NADPH + H+ (R05692, EC 1.1.1.271). Catalysed by GDP-L-fucose synthase: Y958_16240.

Further reactions
D-Fructose => D-Fructose 6-phosphate. ATP + D-Fructose <=> ADP + D-Fructose 6-phosphate (R00760, EC 2.7.1.4). Catalysed by fructokinase: Y958_05875, Y958_28835, Y958_28860, Y958_30060.
D-Fructose 6-phosphate => D-Fructose 1,6-bisphosphate. ATP + D-Fructose 6-phosphate <=> ADP + D-Fructose 1,6-bisphosphate (R00756, EC 2.7.1.11). Catalysed by ATP-dependent phosphofructokinase / diphosphate-dependent phosphofructokinase: Y958_09775.
D-Fructose 1,6-bisphosphate => D-Fructose 6-phosphate. D-Fructose 1,6-bisphosphate + H2O <=> D-Fructose 6-phosphate + Orthophosphate (R00762, EC 3.1.3.11). Catalysed by fructose-1,6-bisphosphatase I: Y958_13965; fructose-1,6-bisphosphatase II / sedoheptulose-1,7-bisphosphatase: glpX (Y958_14475).
D-Fructose 6-phosphate <=> D-Fructose 1,6-bisphosphate. Diphosphate + D-Fructose 6-phosphate <=> Orthophosphate + D-Fructose 1,6-bisphosphate (R00764, EC 2.7.1.90). Catalysed by ATP-dependent phosphofructokinase / diphosphate-dependent phosphofructokinase: Y958_09775.
D-Fructose 1,6-bisphosphate <=> D-Glyceraldehyde 3-phosphate. D-Fructose 1,6-bisphosphate <=> Glycerone phosphate + D-Glyceraldehyde 3-phosphate (R01068, EC 4.1.2.13). Catalysed by fructose-bisphosphate aldolase, class II: Y958_13950; fructose-bisphosphate aldolase, class I: Y958_09580.
D-Glyceraldehyde 3-phosphate <=> Glycerone phosphate (R01015, EC 5.3.1.1). Catalysed by triosephosphate isomerase (TIM): Y958_07950.
D-Fructose 1-phosphate <=> Glycerone phosphate + D-Glyceraldehyde (R02568, EC 4.1.2.13). Catalysed by fructose-bisphosphate aldolase, class II: Y958_13950; fructose-bisphosphate aldolase, class I: Y958_09580.
D-Fructose 1-phosphate => D-Fructose 1,6-bisphosphate. ATP + D-Fructose 1-phosphate <=> ADP + D-Fructose 1,6-bisphosphate (R13203, EC 2.7.1.56). Catalysed by 1-phosphofructokinase: pfkB (Y958_14965).
D-Fructose => D-Fructose 1-phosphate. Protein N(pi)-phospho-L-histidine + D-Fructose <=> Protein histidine + D-Fructose 1-phosphate (R03232, EC 2.7.1.202). Catalysed by fructose PTS system EIIBC or EIIC component: Y958_14960.
D-Mannose => D-Mannose 6-phosphate. Protein N(pi)-phospho-L-histidine + D-Mannose <=> Protein histidine + D-Mannose 6-phosphate (R02630, EC 2.7.1.191). Catalysed by mannose PTS system EIIA component: Y958_13265.
L-Rhamnofuranose => L-Rhamnono-1,4-lactone. L-Rhamnofuranose + NAD+ <=> L-Rhamnono-1,4-lactone + NADH + H+ (R03942, EC 1.1.1.173). Catalysed by L-rhamnose 1-dehydrogenase: Y958_05065.
L-Rhamnonate => 2-Dehydro-3-deoxy-L-rhamnonate. L-Rhamnonate <=> 2-Dehydro-3-deoxy-L-rhamnonate + H2O (R03774, EC 4.2.1.90). Catalysed by L-rhamnonate dehydratase: Y958_05045.
2-Dehydro-3-deoxy-L-rhamnonate => 2,4-Diketo-3-deoxy-L-fuconate. 2-Dehydro-3-deoxy-L-rhamnonate + NAD+ <=> 2,4-Diketo-3-deoxy-L-fuconate + NADH + H+ (R11339, EC 1.1.1.401). Catalysed by 2-dehydro-3-deoxy-L-rhamnonate dehydrogenase (NAD+): Y958_05035.
2,4-Diketo-3-deoxy-L-fuconate => (S)-Lactate. 2,4-Diketo-3-deoxy-L-fuconate + H2O <=> (S)-Lactate + Pyruvate (R10691, EC 3.7.1.26). Catalysed by 2,4-didehydro-3-deoxy-L-rhamnonate hydrolase: Y958_04555, Y958_05040, Y958_15710, Y958_30840.
L-Fuculose 1-phosphate => (S)-Lactaldehyde + Glycerone phosphate. L-Fuculose 1-phosphate <=> Glycerone phosphate + (S)-Lactaldehyde (R02262, EC 4.1.2.17). Catalysed by L-fuculose-phosphate aldolase: Y958_13575.
D-Allose 6-phosphate <=> D-Allulose 6-phosphate (R09030, EC 5.3.1.6). Catalysed by ribose 5-phosphate isomerase B: rpiB (Y958_07150).
L-Fucose => L-Fucono-1,5-lactone. L-Fucose + NAD+ <=> L-Fucono-1,5-lactone + NADH + H+ (R08926, EC 1.1.1.122). Catalysed by D-threo-aldose 1-dehydrogenase: Y958_25355, Y958_30845.
L-Fucono-1,5-lactone => L-Fuconate. L-Fucono-1,5-lactone + H2O <=> L-Fuconate (R10689, EC 3.1.1.120). Catalysed by L-fucono-1,5-lactonase: Y958_25330.
2-Dehydro-3-deoxy-L-fuconate => 2,4-Diketo-3-deoxy-L-fuconate. 2-Dehydro-3-deoxy-L-fuconate + NAD+ <=> 2,4-Diketo-3-deoxy-L-fuconate + NADH + H+ (R10690, EC 1.1.1.434). Catalysed by 2-dehydro-3-deoxy-L-fuconate 4-dehydrogenase: Y958_25340, Y958_30850.
L-Rhamnose => L-Rhamnono-1,4-lactone. L-Rhamnose + NADP+ <=> L-Rhamnono-1,4-lactone + NADPH + H+ (R10788, EC 1.1.1.377, 1.1.1.378). Catalysed by L-rhamnose 1-dehydrogenase: Y958_05065.
L-Rhamnose => L-Rhamnono-1,4-lactone. L-Rhamnose + NAD+ <=> L-Rhamnono-1,4-lactone + NADH + H+ (R10995, EC 1.1.1.378). Catalysed by L-rhamnose 1-dehydrogenase: Y958_05065.
D-Mannitol 1-phosphate <=> Mannitol. D-Mannitol 1-phosphate + H2O <=> Mannitol + Orthophosphate (R02167, EC 3.1.3.22). Catalysed by mannitol-1-/sugar-/sorbitol-6-phosphatase: Y958_17850.

Other genes on the map
Y958_29985: hypothetical protein [K29028; EC 5.1.3.29]

This pathway is Fructose and mannose metabolism - Nitrospirillum viridazoti.
KEGG pathway nao00051
Class: Metabolism > Carbohydrate metabolism

Modules complete in this genome
GDP-L-Fuc biosynthesis, GDP-Man => GDP-L-Fuc (M01016)
GDP-Man biosynthesis, Fru-6P => GDP-Man (M01000)
